A KEGG organism pathway
Organism: Clostridium scatologenes (Prokaryotes > Bacteria > Clostridia > Clostridium)
Derived from the reference map by orthology, which does not show that the pathway is active here.

Reactions
- di-trans,poly-cis-Undecaprenyl diphosphate => di-trans,poly-cis-Undecaprenyl phosphate. di-trans,poly-cis-Undecaprenyl diphosphate + H2O <=> di-trans,poly-cis-Undecaprenyl phosphate + Orthophosphate (R05627, EC 3.6.1.27). Catalysed by undecaprenyl-diphosphatase: CSCA_3789, CSCA_3680; undecaprenyl-diphosphatase: CSCA_0631, CSCA_0638, CSCA_4377, CSCA_3470.
- UDP-N-acetyl-D-glucosamine + di-trans,poly-cis-Undecaprenyl phosphate => N-Acetyl-alpha-D-glucosaminyl-diphospho-ditrans,octacis-undecaprenol. UDP-N-acetyl-D-glucosamine + di-trans,poly-cis-Undecaprenyl phosphate <=> N-Acetyl-alpha-D-glucosaminyl-diphospho-ditrans,octacis-undecaprenol + UMP (R12859, EC 2.7.8.33). Catalysed by UDP-GlcNAc:undecaprenyl-phosphate/decaprenyl-phosphate GlcNAc-1-phosphate transferase: CSCA_3921.
- N-Acetyl-alpha-D-glucosaminyl-diphospho-ditrans,octacis-undecaprenol + UDP-N-acetyl-D-mannosamine => N-Acetyl-beta-D-mannosaminyl-(1->4)-N-acetyl-alpha-D-glucosaminyl-diphospho-ditrans,octacis-undecaprenol. UDP-N-acetyl-D-mannosamine + N-Acetyl-alpha-D-glucosaminyl-diphospho-ditrans,octacis-undecaprenol <=> N-Acetyl-beta-D-mannosaminyl-(1->4)-N-acetyl-alpha-D-glucosaminyl-diphospho-ditrans,octacis-undecaprenol + UDP (R06129, EC 2.4.1.187). Catalysed by N-acetylglucosaminyldiphosphoundecaprenol N-acetyl-beta-D-mannosaminyltransferase: CSCA_4801.
- UDP-D-glucose + 1,2-Diacyl-sn-glycerol => beta-Glc-DAG. UDP-D-glucose + 1,2-Diacyl-sn-glycerol <=> UDP + beta-Glc-DAG (R12898, EC 2.4.1.315). Catalysed by processive 1,2-diacylglycerol beta-glucosyltransferase: CSCA_2444, CSCA_3943.
- UDP-D-glucose + beta-Glc-DAG => Glc2-DAG. UDP-D-glucose + beta-Glc-DAG <=> UDP + Glc2-DAG (R12899, EC 2.4.1.315). Catalysed by processive 1,2-diacylglycerol beta-glucosyltransferase: CSCA_2444, CSCA_3943.
- Phosphatidylglycerol + Glc2-DAG => GroP-Glc2DAG. Phosphatidylglycerol + Glc2-DAG <=> 1,2-Diacyl-sn-glycerol + GroP-Glc2DAG (R12900, EC 2.7.8.20). Catalysed by lipoteichoic acid synthase: CSCA_0335, CSCA_3469.
- Phosphatidylglycerol + GroP-Glc2DAG => Polyglycerolphosphate lipoteichoic acid. n Phosphatidylglycerol + GroP-Glc2DAG <=> n 1,2-Diacyl-sn-glycerol + Polyglycerolphosphate lipoteichoic acid (R12901). Catalysed by lipoteichoic acid synthase: CSCA_0335, CSCA_3469.
- Phosphatidylglycerol + GroP-Gal-Glc-DAG => Polyglycerolphosphate lipoteichoic acid. n Phosphatidylglycerol + GroP-Gal-Glc-DAG <=> n 1,2-Diacyl-sn-glycerol + Polyglycerolphosphate lipoteichoic acid (R12813). Catalysed by lipoteichoic acid synthase: CSCA_0335, CSCA_3469.

Other genes on the map
- CSCA_0046: cell envelope-related transcriptional attenuator [K01005; EC 2.7.8.-]

Name of this pathway: Teichoic acid biosynthesis - Clostridium scatologenes
KEGG pathway csq00552
Class: Metabolism > Glycan biosynthesis and metabolism
